AMP biosynthesis via de novo pathway in Kryptolebias marmoratus

Class: Purine metabolism. Proteins placed by automatic annotation (unreviewed entries).

Sub-pathway: AMP from IMP
Step 1 of 2: adenylosuccinate synthase (EC 6.3.4.4). Genes: ENSKMAG00000002730.1 (A0A3Q2ZIZ9), ENSKMAG00000011156.1 (A0A3Q3AF98), ADSSL1 (A0A3Q3AWN5)
  IMP + L-aspartate + GTP = N(6)-(1,2-dicarboxyethyl)-AMP + GDP + phosphate + 2 H(+) [RHEA:15753]
Step 2 of 2: adenylosuccinate lyase (EC 4.3.2.2). Genes: ENSKMAG00000016489.1 (A0A3Q3B036)
  N(6)-(1,2-dicarboxyethyl)-AMP = fumarate + AMP [RHEA:16853]
  (2S)-2-[5-amino-1-(5-phospho-beta-D-ribosyl)imidazole-4-carboxamido]succinate = 5-amino-1-(5-phospho-beta-D-ribosyl)imidazole-4-carboxamide + fumarate [RHEA:23920]
